Coenzyme metabolism > tetrahydrofolate metabolism > tetrahydrofolate (THF) interconversions
Solanum tuberosum, MapMan bin assignment (PLAZA 5.0)

Identifier: 7.5.7
Parent bin: Coenzyme metabolism > tetrahydrofolate metabolism
Child terms with annotated genes: Coenzyme metabolism > tetrahydrofolate metabolism > tetrahydrofolate (THF) interconversions > 10-formyl-THF synthetase (1); Coenzyme metabolism > tetrahydrofolate metabolism > tetrahydrofolate (THF) interconversions > bifunctional 5,10-methylene-THF dehydrogenase and 5,10-methenyl-THF cyclohydrolase (4); Coenzyme metabolism > tetrahydrofolate metabolism > tetrahydrofolate (THF) interconversions > 5,10-methenyl-THF synthetase (1); Coenzyme metabolism > tetrahydrofolate metabolism > tetrahydrofolate (THF) interconversions > 5,10-methylene-THF reductase (2); Coenzyme metabolism > tetrahydrofolate metabolism > tetrahydrofolate (THF) interconversions > 5-formyl-THF cycloligase (1)

Coenzyme metabolism > tetrahydrofolate metabolism > tetrahydrofolate (THF) interconversions > 10-formyl-THF synthetase (1):
- LOC102587729 (formate--tetrahydrofolate ligase)

Coenzyme metabolism > tetrahydrofolate metabolism > tetrahydrofolate (THF) interconversions > bifunctional 5,10-methylene-THF dehydrogenase and 5,10-methenyl-THF cyclohydrolase (4):
- LOC102578570 (bifunctional protein FolD 1, mitochondrial-like)
- PGSC0003DMG401028101
- LOC102585419 (bifunctional protein FolD 2)
- LOC102582792 (bifunctional protein FolD 4, chloroplastic)

Coenzyme metabolism > tetrahydrofolate metabolism > tetrahydrofolate (THF) interconversions > 5,10-methenyl-THF synthetase (1):
LOC102583821

Coenzyme metabolism > tetrahydrofolate metabolism > tetrahydrofolate (THF) interconversions > 5,10-methylene-THF reductase (2):
- LOC102596086 (probable methylenetetrahydrofolate reductase)
- LOC102598073 (methylenetetrahydrofolate reductase 2-like)

Coenzyme metabolism > tetrahydrofolate metabolism > tetrahydrofolate (THF) interconversions > 5-formyl-THF cycloligase (1):
LOC102601010
